MapMan bin: Lipid metabolism > lipid degradation > triacylglycerol lipase activities
Species: Actinidia chinensis
Database: MapMan bin assignment (PLAZA 5.0)
Identifier: 5.7.1
Parent bin: Lipid metabolism > lipid degradation
Child terms with annotated genes: Lipid metabolism > lipid degradation > triacylglycerol lipase activities > monoacylglycerol lipase (7); Lipid metabolism > lipid degradation > triacylglycerol lipase activities > diacyl-/triacylglycerol lipase activities (17)

Lipid metabolism > lipid degradation > triacylglycerol lipase activities > monoacylglycerol lipase (7):
- Actinidia02988
- Actinidia16955
- Actinidia24822
- Actinidia14897
- Actinidia36319
- Actinidia29204
- Actinidia13850

Lipid metabolism > lipid degradation > triacylglycerol lipase activities > diacyl-/triacylglycerol lipase activities (17):
- Actinidia00407
- Actinidia04440
- Actinidia09284
- Actinidia09752
- Actinidia12048
- Actinidia21849
- Actinidia22639
- Actinidia23287
- Actinidia23596
- Actinidia24412
- Actinidia30885
- Actinidia33810
- Actinidia36187
- Actinidia36486
- Actinidia36487
- Actinidia39050
- Actinidia39179
